MapMan bin: Lipid metabolism > glycerolipid biosynthesis > phosphatidate > mitochondrial lysophosphatidate biosynthesis
Species: Elaeis guineensis
Database: MapMan bin assignment (PLAZA 5.0)
Identifier: 5.2.1.3
Parent bin: Lipid metabolism > glycerolipid biosynthesis > phosphatidate
Child terms with annotated genes: Lipid metabolism > glycerolipid biosynthesis > phosphatidate > mitochondrial lysophosphatidate biosynthesis > glycerol-3-phosphate acyltransferase (GPAT1-3) (7)

Lipid metabolism > glycerolipid biosynthesis > phosphatidate > mitochondrial lysophosphatidate biosynthesis > glycerol-3-phosphate acyltransferase (GPAT1-3) (7):
- p5.00_sc00009_p0118
- p5.00_sc00167_p0052
- p5.00_sc00213_p0012
- p5.00_sc00033_p0213
- p5.00_sc00009_p0119
- p5.00_sc00007_p0233
- p5.00_sc00025_p0116
